UMP biosynthesis via salvage pathway in Acinetobacter puyangensis

Class: Pyrimidine metabolism. Proteins placed by automatic annotation (unreviewed entries).

Sub-pathway: UMP from uracil
Step 1 of 1: uracil phosphoribosyltransferase (EC 2.4.2.9). Genes: upp (SAMN05421731_104211, A0A240E897)
  UMP + diphosphate = 5-phospho-alpha-D-ribose 1-diphosphate + uracil [RHEA:13017]
